Lipid metabolism > fatty acid metabolism > mitochondrial fatty acid synthase (mtFAS) system > hydroxyacyl-ACP dehydratase (mtHD)
Arabidopsis thaliana, MapMan bin assignment (MapMan store resource 532)

Identifier: 5.1.5.6
Parent bin: Lipid metabolism > fatty acid metabolism > mitochondrial fatty acid synthase (mtFAS) system

Genes assigned to this bin (1):
- AT5G60335 (hydroxyacyl-thioester dehydratase type-like protein)
